Upstream protein: Pik3c2b
Organism: Mus musculus (translated from human by orthology)
Modification: phosphorylation
Evidence: text mining, prediction, high-throughput screens or automatic expansion of pathway diagrams; not curated as such by hand; the effect may be indirect

Proteins and sites reported downstream:
- Rps6kb1: Thr412 [REACH; PMID 21946537]